Pathway: Thiamine metabolism - Sulfurospirillum multivorans
KEGG pathway smul00730
Organism: Sulfurospirillum multivorans (Prokaryotes > Bacteria > Campylobacterota > Sulfurospirillum)
The steps and any description are KEGG's general ones. This genome's genes are matched to them by orthology.
Class: Metabolism > Metabolism of cofactors and vitamins

## Thiamine salvage pathway, HMP/HET => TMP (module M00899, complete in this genome)
1. 5-(2-Hydroxyethyl)-4-methylthiazole => 4-Methyl-5-(2-phosphooxyethyl)thiazole. ATP + 5-(2-Hydroxyethyl)-4-methylthiazole <=> ADP + 4-Methyl-5-(2-phosphooxyethyl)thiazole (R04448, EC 2.7.1.50). Catalysed by hydroxyethylthiazole kinase: thiM (SMUL_1346).
2. New starting compound: 4-Amino-5-hydroxymethyl-2-methylpyrimidine => 4-Amino-2-methyl-5-(phosphooxymethyl)pyrimidine. ATP + 4-Amino-5-hydroxymethyl-2-methylpyrimidine <=> ADP + 4-Amino-2-methyl-5-(phosphooxymethyl)pyrimidine (R03471, EC 2.7.1.49). Catalysed by hydroxymethylpyrimidine/phosphomethylpyrimidine kinase: thiD (SMUL_1344).
3. 4-Amino-2-methyl-5-(phosphooxymethyl)pyrimidine => 4-Amino-5-hydroxymethyl-2-methylpyrimidine diphosphate. ATP + 4-Amino-2-methyl-5-(phosphooxymethyl)pyrimidine <=> ADP + 4-Amino-5-hydroxymethyl-2-methylpyrimidine diphosphate (R04509, EC 2.7.4.7). Catalysed by hydroxymethylpyrimidine/phosphomethylpyrimidine kinase: thiD.
4. 4-Amino-5-hydroxymethyl-2-methylpyrimidine diphosphate + 4-Methyl-5-(2-phosphooxyethyl)thiazole => Thiamin monophosphate. 4-Amino-5-hydroxymethyl-2-methylpyrimidine diphosphate + 4-Methyl-5-(2-phosphooxyethyl)thiazole <=> Diphosphate + Thiamin monophosphate (R03223, EC 2.5.1.3). Catalysed by thiamine-phosphate pyrophosphorylase: thiE (SMUL_1027), SMUL_1397.

## Thiamine biosynthesis, prokaryotes, AIR (+ DXP/tyrosine) => TMP/TPP (module M00127, partly present)
1. Sulfur-carrier protein => Adenylyl-[sulfur-carrier protein]. Reaction R07459. No gene is listed for this step.
2. Adenylyl-[sulfur-carrier protein] => Thiocarboxy-[sulfur-carrier protein]. Reaction R07461. No gene is listed for this step.
3. New starting compound: L-Tyrosine => Iminoglycine. Reaction R10246. No gene is listed for this step.
4. 1-Deoxy-D-xylulose 5-phosphate + Iminoglycine + Thiocarboxy-[sulfur-carrier protein] => 2-[(2R,5Z)-2-Carboxy-4-methylthiazol-5(2H)-ylidene]ethyl phosphate. 1-Deoxy-D-xylulose 5-phosphate + Iminoglycine + Thiocarboxy-[sulfur-carrier protein] <=> 2-[(2R,5Z)-2-Carboxy-4-methylthiazol-5(2H)-ylidene]ethyl phosphate + Sulfur-carrier protein + 2 H2O (R10247, EC 2.8.1.10). Catalysed by thiazole synthase: thiG (SMUL_3005).
5. 2-[(2R,5Z)-2-Carboxy-4-methylthiazol-5(2H)-ylidene]ethyl phosphate => 2-(2-Carboxy-4-methylthiazol-5-yl)ethyl phosphate. Reaction R09977. No gene is listed for this step.
6. New starting compound: Aminoimidazole ribotide => 4-Amino-2-methyl-5-(phosphooxymethyl)pyrimidine. Aminoimidazole ribotide + S-Adenosyl-L-methionine <=> 4-Amino-2-methyl-5-(phosphooxymethyl)pyrimidine + 5'-Deoxyadenosine + L-Methionine + Formate + CO (R03472, EC 4.1.99.17). Catalysed by phosphomethylpyrimidine synthase: thiC (SMUL_0724).
7. 4-Amino-2-methyl-5-(phosphooxymethyl)pyrimidine => 4-Amino-5-hydroxymethyl-2-methylpyrimidine diphosphate. Reaction R04509 (thiD), as in step 3 of module M00899.
8. 4-Amino-5-hydroxymethyl-2-methylpyrimidine diphosphate + 2-(2-Carboxy-4-methylthiazol-5-yl)ethyl phosphate => Thiamin monophosphate. 4-Amino-5-hydroxymethyl-2-methylpyrimidine diphosphate + 2-(2-Carboxy-4-methylthiazol-5-yl)ethyl phosphate <=> Thiamin monophosphate + Diphosphate + CO2 (R10712, EC 2.5.1.3). Catalysed by thiamine-phosphate pyrophosphorylase: thiE, SMUL_1397.
9. Thiamin monophosphate => Thiamin diphosphate. ATP + Thiamin monophosphate <=> ADP + Thiamin diphosphate (R00617, EC 2.7.4.16). Catalysed by thiamine-monophosphate kinase: thiL (SMUL_1337).

## Further reactions
- Thiamin diphosphate => Thiamin triphosphate. Thiamin diphosphate + ADP <=> Thiamin triphosphate + AMP (R11319, EC 2.7.4.3). Catalysed by adenylate kinase: adk (SMUL_0857).
- D-Glyceraldehyde 3-phosphate + Pyruvate => 1-Deoxy-D-xylulose 5-phosphate. Pyruvate + D-Glyceraldehyde 3-phosphate <=> 1-Deoxy-D-xylulose 5-phosphate + CO2 (R05636, EC 2.2.1.7). Catalysed by 1-deoxy-D-xylulose-5-phosphate synthase: dxs (SMUL_0299).
- [Enzyme]-cysteine + L-Cysteine => [Enzyme]-S-sulfanylcysteine. [Enzyme]-cysteine + L-Cysteine <=> [Enzyme]-S-sulfanylcysteine + L-Alanine (R07460, EC 2.8.1.7). Catalysed by cysteine desulfurase: iscS (SMUL_2995).

## Compounds on the reference map, across all species
NAD+; Pyridoxal phosphate; Pyruvate; Glycine; Thiamin diphosphate; L-Tyrosine; L-Cysteine; D-Glyceraldehyde 3-phosphate; Thiamine; Thiamin monophosphate; 4-Amino-5-hydroxymethyl-2-methylpyrimidine; Thiamine acetic acid; Thiamin triphosphate; Aminoimidazole ribotide; 5-(2-Hydroxyethyl)-4-methylthiazole; 4-Methyl-5-(2-phosphooxyethyl)thiazole; 4-Amino-2-methyl-5-(phosphooxymethyl)pyrimidine; 4-Amino-5-hydroxymethyl-2-methylpyrimidine diphosphate; Thiamine aldehyde; 1-Deoxy-D-xylulose 5-phosphate; Iminoglycine; Sulfur-carrier protein; [Enzyme]-cysteine; [Enzyme]-S-sulfanylcysteine; Adenylyl-[sulfur-carrier protein]; Thiocarboxy-[sulfur-carrier protein]; N-Formyl-4-amino-5-aminomethyl-2-methylpyrimidine; 2-[(2R,5Z)-2-Carboxy-4-methylthiazol-5(2H)-ylidene]ethyl phosphate; 2-(2-Carboxy-4-methylthiazol-5-yl)ethyl phosphate; 4-Amino-5-aminomethyl-2-methylpyrimidine; ADP-5-ethyl-4-methylthiazole-2-carboxylate

## Modules complete in this genome
- Thiamine salvage pathway, HMP/HET => TMP (M00899)

## Related pathways
- Glycolysis / Gluconeogenesis; Purine metabolism; Glycine, serine and threonine metabolism; Cysteine and methionine metabolism; Phenylalanine, tyrosine and tryptophan biosynthesis; Vitamin B6 metabolism
